Riboflavin biosynthesis in Elsinoe batatas

Class: Cofactor biosynthesis. Proteins placed by automatic annotation (unreviewed entries).

Sub-pathway: 2-hydroxy-3-oxobutyl phosphate from D-ribulose 5-phosphate
Step 1 of 1: 3,4-dihydroxy-2-butanone-4-phosphate synthase (EC 4.1.99.12). Genes: KVT40_003898 (A0A8K0L328)
  D-ribulose 5-phosphate = (2S)-2-hydroxy-3-oxobutyl phosphate + formate + H(+) [RHEA:18457]

Sub-pathway: riboflavin from 2-hydroxy-3-oxobutyl phosphate and 5-amino-6-(D-ribitylamino)uracil
Step 1 of 2: 6,7-dimethyl-8-ribityllumazine synthase (EC 2.5.1.78). Genes: KVT40_001547 (A0A8K0L886)
  (2S)-2-hydroxy-3-oxobutyl phosphate + 5-amino-6-(D-ribitylamino)uracil = 6,7-dimethyl-8-(1-D-ribityl)lumazine + phosphate + 2 H2O + H(+) [RHEA:26152]
